Organism: Shouchella lonarensis. Proteins placed by automatic annotation (unreviewed entries).

Sub-pathway: D-glyceraldehyde 3-phosphate and acetaldehyde from 2-deoxy-alpha-D-ribose 1-phosphate
Step 2 of 2: deoxyribose-phosphate aldolase (EC 4.1.2.4). Genes: deoC (SAMN05421737_10747, A0A1G6KK10)
  2-deoxy-D-ribose 5-phosphate = D-glyceraldehyde 3-phosphate + acetaldehyde [RHEA:12821]

Pathway: 2-deoxy-D-ribose 1-phosphate degradation (carbohydrate degradation) in Shouchella lonarensis.
